Tetrahydrofolate biosynthesis in Isosphaera pallida ATCC 43644

Class: Cofactor biosynthesis. Proteins placed by automatic annotation (unreviewed entries).

Sub-pathway: 7,8-dihydrofolate from 2-amino-4-hydroxy-6-hydroxymethyl-7,8-dihydropteridine diphosphate and 4-aminobenzoate
Step 1 of 2: dihydropteroate synthase (EC 2.5.1.15). Genes: Isop_3561 (E8QXT1)
  (7,8-dihydropterin-6-yl)methyl diphosphate + 4-aminobenzoate = 7,8-dihydropteroate + diphosphate [RHEA:19949]

Not placed at a step:
Other members. Genes: Isop_2583 (E8QZ12), Isop_1622 (E8R079)
